Organism: Bifidobacterium dentium Bd1. Proteins placed by automatic annotation (unreviewed entries).

Member: glycerol-3-phosphate dehydrogenase [NAD(P)(+)] (EC 1.1.1.94); glycerol-3-phosphate dehydrogenase (NAD(+)) (EC 1.1.1.8). Genes: gpsA (BDP_0282, D2Q7Z1)
  sn-glycerol 3-phosphate + NAD(+) = dihydroxyacetone phosphate + NADH + H(+) [RHEA:11092]
  sn-glycerol 3-phosphate + NADP(+) = dihydroxyacetone phosphate + NADPH + H(+) [RHEA:11096]

Pathway: glycerophospholipid metabolism (membrane lipid metabolism) in Bifidobacterium dentium Bd1.
